# Novobiocin biosynthesis - Nitrobacter hamburgensis
KEGG pathway nha00401
Organism: Nitrobacter hamburgensis (Prokaryotes > Bacteria > Alphaproteobacteria > Nitrobacter)
Projected from a reference pathway through KEGG orthologs, so not all of it need apply to this organism.
Class: Metabolism > Biosynthesis of other secondary metabolites

Reactions
  L-Tyrosine <=> 3-(4-Hydroxyphenyl)pyruvate. L-Tyrosine + 2-Oxoglutarate <=> 3-(4-Hydroxyphenyl)pyruvate + L-Glutamate (R00734, EC 2.6.1.1, 2.6.1.9). Catalysed by aspartate aminotransferase: Nham_1103; histidinol-phosphate aminotransferase: Nham_0674.
  Prephenate => 3-(4-Hydroxyphenyl)pyruvate. Prephenate + NAD+ <=> 3-(4-Hydroxyphenyl)pyruvate + CO2 + NADH + H+ (R01728, EC 1.3.1.12). Catalysed by cyclohexadieny/prephenate dehydrogenase: Nham_0673.
